Ubiquinone biosynthesis in Cyanidioschyzon merolae strain 10D

Class: Cofactor biosynthesis. Proteins placed by automatic annotation (unreviewed entries).

Member: 2-methoxy-6-polyprenyl-1,4-benzoquinol methylase (EC 2.1.1.201). Genes: CYME_CMI231C (M1V559)
  a 2-methoxy-6-(all-trans-polyprenyl)benzene-1,4-diol + S-adenosyl-L-methionine = a 5-methoxy-2-methyl-3-(all-trans-polyprenyl)benzene-1,4-diol + S-adenosyl-L-homocysteine + H(+) [RHEA:28286]
Member: 3-demethylubiquinol 3-O-methyltransferase (EC 2.1.1.64); polyprenyldihydroxybenzoate methyltransferase (EC 2.1.1.114). Genes: CYME_CMI016C (M1V7N3)
  a 3-demethylubiquinol + S-adenosyl-L-methionine = a ubiquinol + S-adenosyl-L-homocysteine + H(+) [RHEA:44380]
  a 3-demethylubiquinone + S-adenosyl-L-methionine = a ubiquinone + S-adenosyl-L-homocysteine [RHEA:81215]
  a 3,4-dihydroxy-5-(all-trans-polyprenyl)benzoate + S-adenosyl-L-methionine = a 4-hydroxy-3-methoxy-5-(all-trans-polyprenyl)benzoate + S-adenosyl-L-homocysteine + H(+) [RHEA:44452]
Member: 4-hydroxybenzoate polyprenyltransferase (EC 2.5.1.39). Genes: CYME_CMT588C (M1UY27)
  an all-trans-polyprenyl diphosphate + 4-hydroxybenzoate = a 4-hydroxy-3-(all-trans-polyprenyl)benzoate + diphosphate [RHEA:44504]
Member: 3-demethoxyubiquinol 3-hydroxylase (EC 1.14.99.60). Genes: CYME_CMH107C (M1VBP1)
  a 5-methoxy-2-methyl-3-(all-trans-polyprenyl)benzene-1,4-diol + AH2 + O2 = a 3-demethylubiquinol + A + H2O [RHEA:50908]
Member: 4-hydroxy-3-methoxy-5-polyprenylbenzoate decarboxylase (EC 4.1.1.130). Genes: CYME_CMO189C (M1V5Z8)
  a 4-hydroxy-3-methoxy-5-(all-trans-polyprenyl)benzoate + H(+) = a 2-methoxy-6-(all-trans-polyprenyl)phenol + CO2 [RHEA:81179]
Other members. Genes: CYME_CMP133C (M1VFM0)
